Organism: Rattus norvegicus (translated from human by orthology)
Modification: phosphorylation

Substrates and sites (the sources may list a subunit or partner of the modifying enzyme):
1. Myl12b: Thr19 [HPRD, PhosphoSite, REACH, RLIMS-P, SIGNOR, Sparser, dbPTM; PMID 1178183, 12429016, 15096528, 24983477, 26334100, 27643564, 33234690, 11942626, 15946647]; Ser20 [HPRD, PhosphoSite, REACH, RLIMS-P, SIGNOR, Sparser, dbPTM; PMID 1178183, 15096528, 16460276, 22120626, 24983477, 26334100, 27643564, 27735862, 33234690, 11942626, 12429016, 15946647]
2. Myl9: Thr19 [HPRD, PhosphoSite, REACH, SIGNOR, Sparser, dbPTM, phosphoELM; PMID 19851336, 26334100, 27643564, 29567090, 11942626, 17287340, 18669648, 21457715]
3. Ppp1r2: Ser44 [PhosphoSite]
4. Rlc-a: Thr19 [REACH, Sparser, dbPTM; PMID 11815633, 23790394, 29046396, 17924679, 19690332]
5. Tnni3: Ser24 [PhosphoSite]

Enzyme: Mylk3
Protein name: Myosin light chain kinase 3